# RNA processing > pre-mRNA splicing > U2-type-intron-specific major spliceosome > U2 small nuclear ribonucleoprotein particle (snRNP) > splicing factor 3B complex

Organism: Amborella trichopoda
Source: MapMan bin assignment (PLAZA 5.0)

RNA processing > pre-mRNA splicing > U2-type-intron-specific major spliceosome > U2 small nuclear ribonucleoprotein particle (snRNP) > splicing factor 3B complex > component SF3B1 (2):
ATR0618G025, ATR0307G103

RNA processing > pre-mRNA splicing > U2-type-intron-specific major spliceosome > U2 small nuclear ribonucleoprotein particle (snRNP) > splicing factor 3B complex > component SF3B2 (2):
- ATR0006G055
- ATR0618G401

RNA processing > pre-mRNA splicing > U2-type-intron-specific major spliceosome > U2 small nuclear ribonucleoprotein particle (snRNP) > splicing factor 3B complex > component SF3B3 (1):
- ATR0820G062

RNA processing > pre-mRNA splicing > U2-type-intron-specific major spliceosome > U2 small nuclear ribonucleoprotein particle (snRNP) > splicing factor 3B complex > component SF3B4 (1):
- ATR0733G122

RNA processing > pre-mRNA splicing > U2-type-intron-specific major spliceosome > U2 small nuclear ribonucleoprotein particle (snRNP) > splicing factor 3B complex > component SF3B6 (1):
ATR0763G184

Identifier: 16.2.1.2.4
Parent bin: RNA processing > pre-mRNA splicing > U2-type-intron-specific major spliceosome > U2 small nuclear ribonucleoprotein particle (snRNP)
Child terms with annotated genes: RNA processing > pre-mRNA splicing > U2-type-intron-specific major spliceosome > U2 small nuclear ribonucleoprotein particle (snRNP) > splicing factor 3B complex > component SF3B1 (2); RNA processing > pre-mRNA splicing > U2-type-intron-specific major spliceosome > U2 small nuclear ribonucleoprotein particle (snRNP) > splicing factor 3B complex > component SF3B2 (2); RNA processing > pre-mRNA splicing > U2-type-intron-specific major spliceosome > U2 small nuclear ribonucleoprotein particle (snRNP) > splicing factor 3B complex > component SF3B3 (1); RNA processing > pre-mRNA splicing > U2-type-intron-specific major spliceosome > U2 small nuclear ribonucleoprotein particle (snRNP) > splicing factor 3B complex > component SF3B4 (1); RNA processing > pre-mRNA splicing > U2-type-intron-specific major spliceosome > U2 small nuclear ribonucleoprotein particle (snRNP) > splicing factor 3B complex > component SF3B6 (1)
